mRNA surveillance pathway - Perca fluviatilis (European perch)
KEGG pathway pflt03015
Organism: Perca fluviatilis (European perch) (Eukaryotes > Animals > Fishes > other Teleostei)
Genes are placed on KEGG's reference pathway by orthology. The organism may not use every step.
Only part of this genome's gene assignments is listed here.
Class: Genetic Information Processing > Translation

[Interactions and regulation (reference wiring, genes placed by orthology)]
  Key: -> activation, -| inhibition, => induced expression, =| repressed expression, --- binding, -+- dissociation, ..> indirect effect, -/- lost interaction, ... state change.
  the complex of fip1l1b + 120549676 [CPSF3] + cpsf2 + cpsf4 --- the complex of wdr82 + ppp1caa + ssu72
  sympk --- the complex of cstf1 + cstf2 + cstf3
  the complex of upf2 + upf3a --- gspt1/gspt1l
  gspt1/gspt1l --- pabpc4 group (pabpc4, pabpc1l, pabpc1a, pabpc1b)
  smg1 --- ppp2cab group (ppp2cab, ppp2r1bb, ppp2r2d, ppp2r2ca, ppp2r2aa, ppp2r2ba, ppp2r3c, ppp2r5a, ppp2r5cb, ppp2r5eb, ppp2r5ca, ppp2r5b, 120560841 [PPP2C], 120567416 [PPP2C], 120545852 [PPP2R2], 120566885 [PPP2R2]); smg7

[Genes]
  gspt1 (120550629): peptide chain release factor subunit 3 [K03267]
  gspt1l (120574749): peptide chain release factor subunit 3 [K03267]
  ppp2r1bb (120547089): serine/threonine-protein phosphatase 2A regulatory subunit A [K03456]
  120545852: serine/threonine-protein phosphatase 2A regulatory subunit B [K04354]
  ppp2r2d (120547776): serine/threonine-protein phosphatase 2A regulatory subunit B [K04354]
  ppp2r2ca (120558992): serine/threonine-protein phosphatase 2A regulatory subunit B [K04354]
  ppp2r2aa (120561028): serine/threonine-protein phosphatase 2A regulatory subunit B [K04354]
  120566885: serine/threonine-protein phosphatase 2A regulatory subunit B [K04354]
  ppp2r2ba (120567067): serine/threonine-protein phosphatase 2A regulatory subunit B [K04354]
  ppp2cab (120544450): serine/threonine-protein phosphatase 2A catalytic subunit [K04382; EC 3.1.3.16]
  120560841: serine/threonine-protein phosphatase 2A catalytic subunit [K04382; EC 3.1.3.16]
  120567416: serine/threonine-protein phosphatase 2A catalytic subunit [K04382; EC 3.1.3.16]
  sympk (120569767): symplekin [K06100]
  ppp1caa (120574742): protein phosphatase 1, catalytic subunit, alpha isozyme a [K06269; EC 3.1.3.16]
  smg1 (120575280): serine/threonine-protein kinase SMG1 [K08873; EC 2.7.11.1]
  ppp2r3c (120549892): serine/threonine-protein phosphatase 2A regulatory subunit B'' [K11583]
  ppp2r5a (120546724): serine/threonine-protein phosphatase 2A regulatory subunit B' [K11584]
  ppp2r5cb (120546951): serine/threonine-protein phosphatase 2A regulatory subunit B' [K11584]
  ppp2r5eb (120549211): serine/threonine-protein phosphatase 2A regulatory subunit B' [K11584]
  ppp2r5ca (120549419): serine/threonine-protein phosphatase 2A regulatory subunit B' [K11584]
  ppp2r5b (120573180): serine/threonine-protein phosphatase 2A regulatory subunit B' [K11584]
  rbm8a (120562941): RNA-binding protein 8A [K12876]
  magoh (120566111): protein mago nashi [K12877]
  alyref (120574976): THO complex subunit 4 [K12881]
  ncbp1 (120566729): nuclear cap-binding protein subunit 1 [K12882]
  eif4a3 (120561254): ATP-dependent RNA helicase [K13025; EC 5.6.2.7]
  fus (120574451): RNA-binding protein FUS [K13098]
  pabpc4 (120549049): polyadenylate-binding protein [K13126]
  pabpc1l (120558577): polyadenylate-binding protein [K13126]
  pabpc1a (120562514): polyadenylate-binding protein [K13126]
  pabpc1b (120571037): polyadenylate-binding protein [K13126]
  srrm1 (120549242): serine/arginine repetitive matrix protein 1 [K13171]
  nxt2 (120566659): NTF2-related export protein 1/2 [K14285]
  120575450: RNA-binding protein with serine-rich domain 1 [K14325]
  upf2 (120553355): regulator of nonsense transcripts 2 [K14327]
  upf3a (120570352): regulator of nonsense transcripts 3 [K14328]
  papolg (120547936): poly(A) polymerase [K14376; EC 2.7.7.19]
  pabpn1 (120552097): polyadenylate-binding protein 2 [K14396]
  pabpn1l (120555507): polyadenylate-binding protein 2 [K14396]
  nudt21 (120556349): cleavage and polyadenylation specificity factor subunit 5 [K14397]
  clp1 (120567391): polyribonucleotide 5'-hydroxyl-kinase [K14399; EC 2.7.1.78]
  cpsf2 (120547069): cleavage and polyadenylation specificity factor subunit 2 [K14402]
  120549676: cleavage and polyadenylation specificity factor subunit 3 [K14403; EC 3.1.27.-]
  cpsf4 (120574555): cleavage and polyadenylation specificity factor subunit 4 [K14404]
  fip1l1b (120557896): pre-mRNA 3'-end-processing factor FIP1 [K14405]
  cstf1 (120557819): cleavage stimulation factor subunit 1 [K14406]
  cstf2 (120566369): cleavage stimulation factor subunit 2 [K14407]
  cstf3 (120555882): cleavage stimulation factor subunit 3 [K14408]
  smg7 (120568877): protein SMG7 [K14409]
  hbs1l (120546310): elongation factor 1 alpha-like protein [K14416]
  wdr82 (120557273): COMPASS component SWD2 [K14962]
  ssu72 (120557628): RNA polymerase II subunit A C-terminal domain phosphatase SSU72 [K15544; EC 3.1.3.16]
  ddx19 (120557648): ATP-dependent RNA helicase DDX19/DBP5 [K18655; EC 5.6.2.7]
  zgc:193690 (120559625): ATP-dependent RNA helicase DDX19/DBP5 [K18655; EC 5.6.2.7]
  tardbpb (120557542): TAR DNA-binding protein 43 [K23600]
